KDO(2)-lipid A biosynthesis in Methylovorus glucosotrophus SIP3-4

Class: Glycolipid biosynthesis. Proteins placed by automatic annotation (unreviewed entries).

Other members. Genes: acpP (Msip34_1385, C6XDK5)
